(R)-mevalonate biosynthesis in Methanohalophilus euhalobius

Class: Metabolic intermediate biosynthesis. Proteins placed by automatic annotation (unreviewed entries).

Sub-pathway: (R)-mevalonate from acetyl-CoA
Step 3 of 3: hydroxymethylglutaryl-CoA reductase (NADPH) (EC 1.1.1.34). Genes: SAMN06295989_10427 (A0A285FT07)
  (R)-mevalonate + 2 NADP(+) + CoA = (3S)-3-hydroxy-3-methylglutaryl-CoA + 2 NADPH + 2 H(+) [RHEA:15989]
